PpGpp biosynthesis in [Clostridium] scindens ATCC 35704

Class: Purine metabolism. Proteins placed by automatic annotation (unreviewed entries).

Sub-pathway: ppGpp from GTP
Step 1 of 2: GTP diphosphokinase (EC 2.7.6.5). Genes: relA (HDCHBGLK_03415, B0NCG5)
  GTP + ATP = guanosine 3'-diphosphate 5'-triphosphate + AMP [RHEA:22088]

Not placed at a step:
Other members. Genes: ywaC (HDCHBGLK_00558, A0A494WFS0)
